MapMan bin: RNA processing > RNA chaperone activities > RNA chaperone (LA/IRP2)
Species: Lotus japonicus
Database: MapMan bin assignment (PLAZA 5.0)
Identifier: 16.7.3
Parent bin: RNA processing > RNA chaperone activities

Genes assigned to this bin (1):
- Lj1g0005918
